MapMan bin: Carbohydrate metabolism > starch metabolism > degradation > phosphorylation > glucan, water dikinase (GWD)
Species: Spirodela polyrhiza
Database: MapMan bin assignment (PLAZA 5.0)
Identifier: 3.2.3.1.1
Parent bin: Carbohydrate metabolism > starch metabolism > degradation > phosphorylation

Genes assigned to this bin (1):
- Spipo19G0017500
